C4 acid pathway in Zizania palustris

Class: Photosynthesis. Proteins placed by automatic annotation (unreviewed entries).

Member: glycine transaminase (EC 2.6.1.4); alanine--glyoxylate transaminase (EC 2.6.1.44). Genes: GUJ93_ZPchr0007g3141 (A0A8J5TKD0)
  glycine + 2-oxoglutarate = glyoxylate + L-glutamate [RHEA:14089]
  glyoxylate + L-alanine = glycine + pyruvate [RHEA:24248]
Member: alanine transaminase (EC 2.6.1.2). Genes: GUJ93_ZPchr0493g2962 (A0A8J5RTB1), GUJ93_ZPchr0007g4954 (A0A8J5T563), GUJ93_ZPchr0012g19625 (A0A8J6BPD1)
  L-alanine + 2-oxoglutarate = pyruvate + L-glutamate [RHEA:19453]
Other members. Genes: GUJ93_ZPchr0493g2960 (A0A8J5RFI8), GUJ93_ZPchr0007g3141 (A0A8J5TAC0), GUJ93_ZPchr0012g19406 (A0A8J6BUR8), GUJ93_ZPchr0013g35412 (A0A8J6BYB6)
